# Nutrient uptake > nitrogen assimilation > ammonium assimilation

Organism: Ceratophyllum demersum
Source: MapMan bin assignment (PLAZA 5.0)

Nutrient uptake > nitrogen assimilation > ammonium assimilation > glutamine synthetase activities (5):
CDE06G2690, CDE07G0452, CDE02G0193, CDE05G0526, CDE05G0397

Nutrient uptake > nitrogen assimilation > ammonium assimilation > glutamate synthase activities (4):
- CDE02G2166
- CDE09G0905
- CDE10G1071
- CDE10G1303

Identifier: 25.1.4
Parent bin: Nutrient uptake > nitrogen assimilation
Child terms with annotated genes: Nutrient uptake > nitrogen assimilation > ammonium assimilation > glutamine synthetase activities (5); Nutrient uptake > nitrogen assimilation > ammonium assimilation > glutamate synthase activities (4)
